Polypeptide chain elongation in Streptomyces subrutilus

Class: Protein biosynthesis. Proteins placed by automatic annotation (unreviewed entries).

Other members. Genes: efp (BGK67_07080, A0A1E5PP64), efp (CP968_27150, A0A5P2UVC9)
